Pectin degradation in Chryseolinea serpens

Class: Glycan metabolism. Proteins placed by automatic annotation (unreviewed entries).

Sub-pathway: 2-dehydro-3-deoxy-D-gluconate from pectin
Step 4 of 5: 5-dehydro-4-deoxy-D-glucuronate isomerase (EC 5.3.1.17). Genes: kduI (SAMN04488109_4581, A0A1M5UBN0)
  5-dehydro-4-deoxy-D-glucuronate = 3-deoxy-D-glycero-2,5-hexodiulosonate [RHEA:23896]
